Carnitine metabolism in Litoreibacter halocynthiae

Class: Amine and polyamine metabolism. Proteins placed by automatic annotation (unreviewed entries).

Member: carnitine 3-dehydrogenase (EC 1.1.1.108). Genes: BDE40_1882 (A0A4R7LKF5)
  carnitine + NAD(+) = 3-dehydrocarnitine + NADH + H(+) [RHEA:19265]
